Protoporphyrin-IX biosynthesis in Plasmodium reichenowi

Class: Porphyrin-containing compound metabolism. Proteins placed by automatic annotation (unreviewed entries).

Sub-pathway: 5-aminolevulinate from glycine
Step 1 of 1: 5-aminolevulinate synthase (EC 2.3.1.37). Genes: ALAS (PRCDC_1245500, A0A060S1L4)
  succinyl-CoA + glycine + H(+) = 5-aminolevulinate + CO2 + CoA [RHEA:12921]

Sub-pathway: coproporphyrinogen-III from 5-aminolevulinate
Step 1 of 4: porphobilinogen synthase (EC 4.2.1.24). Genes: PBGS (PRCDC_1439500, A0A060S599)
  2 5-aminolevulinate = porphobilinogen + 2 H2O + H(+) [RHEA:24064]
Step 3 of 4: uroporphyrinogen-III synthase (EC 4.2.1.75). Genes: PRCDC_1247000 (A0A060S1M5)
  hydroxymethylbilane = uroporphyrinogen III + H2O [RHEA:18965]
Step 4 of 4: uroporphyrinogen decarboxylase (EC 4.1.1.37). Genes: UROD (PRCDC_0605900, A0A060RPU8)
  uroporphyrinogen III + 4 H(+) = coproporphyrinogen III + 4 CO2 [RHEA:19865]

Sub-pathway: protoporphyrin-IX from protoporphyrinogen-IX
Step 1 of 1: protoporphyrinogen oxidase (EC 1.3.3.4). Genes: PPO (PRCDC_1027400, A0A060RYZ8)
  protoporphyrinogen IX + 3 O2 = protoporphyrin IX + 3 H2O2 [RHEA:25576]

Not placed at a step:
Other members. Genes: CPO (PRCDC_1140800, A0A060RVD6)
